Organism: Galdieria sulphuraria
Source: MapMan bin assignment (Mercator4 X4, Ensembl Plants 39)

Dehydratase (1):
Gasu_26990

MapMan bin: Amino acid metabolism > degradation > threonine
Identifier: 4.2.5
Parent bin: Amino acid metabolism > degradation
Child terms with annotated genes: Amino acid metabolism > degradation > threonine > threonine dehydratase (1)
